1700030K09Rik
Organism: Mus musculus (translated from human by orthology)
Identifier: Q922C1
Protein name: Uncharacterized protein C19orf44 homolog

Regulation collected from pathway and interaction resources:
1. Binding partners, no direction known: Hpcal1 [HuRI, IntAct; PMID 32296183]